# Nucleotide metabolism > purines > salvage pathway > adenosine kinase

Organism: Hordeum vulgare
Source: MapMan bin assignment (PLAZA 5.0)

Genes assigned to this bin (1):
- Horvu_MOREX_6H01G346900

Identifier: 6.1.3.3
Parent bin: Nucleotide metabolism > purines > salvage pathway
